EMBL GEMs Sphingobacterium spiritivorum ATCC 33861: Nitrogen metabolism
Organism: Sphingobacterium spiritivorum ATCC 33861
7 reactions and 5 genes.
The model file names no subsystems; reactions are grouped by the subsystem or pathway that their identifiers have in BiGG, VMH, KEGG or MetaCyc, so a group may be only a fragment of its pathway.

1. Agmatine deaminase, EC 3.5.3.12
   Agmatine + H2O -> H+ + Ammonium + N-Carbamoylputrescine  (cytosol)
   Genes: I6J01_RS18035

2. N-carbamoylputrescine amidohydrolase
   2 H+ + 2 H2O + N-Carbamoylputrescine -> Bicarbonate + Ammonium + Putrescine  (cytosol)
   Genes: I6J01_RS18045

3. Allantoinase, EC 3.5.2.5
   Allantoin + H2O -> Allantoate + H+  (cytosol)
   Genes: I6J01_RS02345

4. GLYCL 2, EC 2.1.2.10
   CO2 + 5,10-Methylenetetrahydrofolate + NADH + Ammonium -> Glycine + NAD+ + 5,6,7,8-Tetrahydrofolate  (cytosol)
   Genes: gcvT

5. Carboxylic acid dissociation
   CO2 + H2O <-> Carbonic acid  (cytosol)
   Genes: I6J01_RS06600

6. Nitrite Reductase (Ubiquinole-8, periplasm)
   3 Ubiquinol-8 [cytosol] + 2 H+ [periplasm] + Nitrite [periplasm] -> 3 Ubiquinone-8 [cytosol] + 2 H2O [periplasm] + Ammonium [periplasm]

7. Ureidoglycolate hydrolase, EC 3.5.3.19
   2 H+ + H2O + (-)-Ureidoglycolate -> CO2 + Glyoxylate + 2 Ammonium  (cytosol)

Genes: I6J01_RS18035, I6J01_RS02345, I6J01_RS18045, gcvT, I6J01_RS06600